MapMan bin: Amino acid metabolism > degradation > branched-chain amino acid > 3-hydroxyisobutyryl-CoA hydrolase (CHY)
Species: Calamus simplicifolius
Database: MapMan bin assignment (PLAZA 5.0)
Identifier: 4.2.7.4
Parent bin: Amino acid metabolism > degradation > branched-chain amino acid

Genes assigned to this bin (1):
- CALSI_Maker00004602
